L-homocysteine biosynthesis in Flavobacterium magnum

Class: Amino-acid biosynthesis. Proteins placed by automatic annotation (unreviewed entries).

Sub-pathway: L-homocysteine from S-adenosyl-L-homocysteine
Step 1 of 1: adenosylhomocysteinase (EC 3.13.2.1). Genes: ahcY (HYN48_02530, A0A2S0RD74)
  S-adenosyl-L-homocysteine + H2O = L-homocysteine + adenosine [RHEA:21708]
